Pathway: Glycerophospholipid metabolism - Candidatus Pelagibacter sp. IMCC9063
KEGG pathway pel00564
Organism: Candidatus Pelagibacter sp. IMCC9063 (Prokaryotes > Bacteria > Alphaproteobacteria > Pelagibacter)
Genes are placed on KEGG's reference pathway by orthology. The organism may not use every step.
Class: Metabolism > Lipid metabolism

[Phosphatidylethanolamine (PE) biosynthesis, PA => PS => PE (module M00093, complete in this genome)]
(1) Phosphatidate => CDP-diacylglycerol. CTP + Phosphatidate <=> Diphosphate + CDP-diacylglycerol (R01799, EC 2.7.7.41). Catalysed by phosphatidate cytidylyltransferase: SAR11G3_01036.
(2) CDP-diacylglycerol => Phosphatidylserine. CDP-diacylglycerol + L-Serine <=> CMP + Phosphatidylserine (R01800, EC 2.7.8.8). Catalysed by CDP-diacylglycerol---serine O-phosphatidyltransferase: SAR11G3_00910.
(3) Phosphatidylserine => Phosphatidylethanolamine. Phosphatidylserine <=> Phosphatidylethanolamine + CO2 (R02055, EC 4.1.1.65). Catalysed by phosphatidylserine decarboxylase: SAR11G3_00908.

[Further reactions]
- sn-Glycerol 3-phosphate <=> Glycerone phosphate. sn-Glycerol 3-phosphate + NAD+ <=> Glycerone phosphate + NADH + H+ (R00842, EC 1.1.1.94). Catalysed by glycerol-3-phosphate dehydrogenase (NAD(P)+): SAR11G3_01006.
- 1-Acyl-sn-glycerol 3-phosphate => Phosphatidate. Phosphatidate + CoA <=> 1-Acyl-sn-glycerol 3-phosphate + Acyl-CoA (R02241, EC 2.3.1.51). Catalysed by 1-acyl-sn-glycerol-3-phosphate acyltransferase: SAR11G3_00508.
- sn-Glycerol 3-phosphate <=> Glycerone phosphate. sn-Glycerol 3-phosphate + NADP+ <=> Glycerone phosphate + NADPH + H+ (R00844, EC 1.1.1.94). Catalysed by glycerol-3-phosphate dehydrogenase (NAD(P)+): SAR11G3_01006.
- sn-Glycerol 3-phosphate => 1-Acyl-sn-glycerol 3-phosphate. Acyl phosphate + sn-Glycerol 3-phosphate <=> 1-Acyl-sn-glycerol 3-phosphate + Orthophosphate (R12241, EC 2.3.1.275). Catalysed by acyl phosphate:glycerol-3-phosphate acyltransferase: SAR11G3_01188.
- Phosphatidylglycerophosphate => Phosphatidylglycerol. Phosphatidylglycerophosphate + H2O <=> Phosphatidylglycerol + Orthophosphate (R02029, EC 3.1.3.27). Catalysed by phosphatidylglycerophosphatase A: SAR11G3_01068.
- CDP-diacylglycerol + Phosphatidylglycerol => Cardiolipin. Phosphatidylglycerol + CDP-diacylglycerol <=> Cardiolipin + CMP (R02030, EC 2.7.8.41). Catalysed by cardiolipin synthase (CMP-forming): SAR11G3_00729.

[Modules complete in this genome]
- Phosphatidylethanolamine (PE) biosynthesis, PA => PS => PE (M00093)
